Purine catabolism in Serratia marcescens subsp marcescens Db11
Subsystem of AGORA2 Serratia marcescens subsp marcescens Db11, a genome-scale metabolic model of Serratia marcescens subsp marcescens Db11, version 2.01. It holds 12 reactions and 15 genes.

1. 5aizc decarboxylase, EC 4.1.1.21
   5-amino-1-(5-phospho-D-ribosyl)imidazole-4-carboxylate + H+ → 5-amino-1-(5-phospho-D-ribosyl)imidazole + CO2  (cytosol)
   Genes: (g.245248.CDS.959 and g.245248.CDS.845) or g.245248.CDS.959 or g.245248.CDS.845
   MetaNetX MNXR81638

2. Adenosine Deaminase, EC 3.5.4.4
   Adenosine + H2O + H+ → Inosine + Ammonium  (cytosol)
   Genes: g.245248.CDS.1604
   Rhea 24411; KEGG R01560; MetaNetX MNXR95432

3. Purine-Nucleoside Phosphorylase (Inosine), EC 2.4.2.1, 2.4.2.15
   Inosine + phosphate ⇌ Hypoxanthine + alpha-D-Ribose 1-phosphate  (cytosol)
   Genes: g.245248.CDS.4244 or g.245248.CDS.3319
   Rhea 27649; KEGG R01863; MetaNetX MNXR103347

4. Purine-Nucleoside Phosphorylase (Deoxyinosine), EC 2.4.2.1, 2.4.2.4
   Deoxyinosine + phosphate ⇌ 2-Deoxy-D-ribose 1-phosphate + Hypoxanthine  (cytosol)
   Genes: g.245248.CDS.4244 or g.245248.CDS.3319
   Rhea 27753; KEGG R02748; MetaNetX MNXR103348

5. Purine-Nucleoside Phosphorylase (Deoxyadenosine), EC 2.4.2.1
   2-deoxyadenosine + phosphate ⇌ 2-Deoxy-D-ribose 1-phosphate + Adenine  (cytosol)
   Genes: g.245248.CDS.4244 or g.245248.CDS.3319
   Rhea 27745; KEGG R02557; MetaNetX MNXR103344

6. Purine-Nucleoside Phosphorylase (Deoxyguanosine), EC 2.4.2.1, 2.4.2.4
   Deoxyguanosine + phosphate ⇌ 2-Deoxy-D-ribose 1-phosphate + Guanine  (cytosol)
   Genes: g.245248.CDS.4244 or g.245248.CDS.3319
   Rhea 27741; KEGG R01969; MetaNetX MNXR103346

7. Guanine Deaminase, EC 3.5.4.3
   Guanine + H2O + H+ → Ammonium + Xanthine  (cytosol)
   Genes: g.245248.CDS.1747 or g.245248.CDS.1604
   Rhea 14668; KEGG R01676; MetaNetX MNXR100464

8. xanthine phosphoribosyltransferase, EC 2.4.2.22, 2.4.2.8
   5-Phospho-alpha-D-ribose 1-diphosphate + Xanthine → Diphosphate + Xanthosine 5-phosphate  (cytosol)
   Genes: g.245248.CDS.3712 or g.245248.CDS.596
   KEGG R02142; MetaNetX MNXR105243

9. Purine-Nucleoside Phosphorylase (Guanosine), EC 2.4.2.1, 2.4.2.15
   Guanosine + phosphate ⇌ Guanine + alpha-D-Ribose 1-phosphate  (cytosol)
   Genes: g.245248.CDS.4244 or g.245248.CDS.3319
   Rhea 13236; KEGG R02147; MetaNetX MNXR103345

10. adenosine hydrolase, EC 3.2.2.8
   Adenosine + H2O → Adenine + D-ribose  (cytosol)
   Genes: (g.245248.CDS.3853 or g.245248.CDS.638 or g.245248.CDS.3214) or g.245248.CDS.458
   MetaNetX MNXR68287

11. 5-Nucleotidase (IMP), EC 3.1.3.5, 3.1.3.99
   H2O + IMP → Inosine + phosphate  (cytosol)
   Genes: g.245248.CDS.415 or g.245248.CDS.157
   Rhea 27721; KEGG R01126; MetaNetX MNXR102030

12. Ureidoglycine aminohydrolase, EC 3.5.3.26
   H2O + Ureidoglycine ⇌ Ammonium + (-)-Ureidoglycolate  (cytosol)
   Genes: g.245248.CDS.1156
   MetaNetX MNXR84385

Genes: g.245248.CDS.959, g.245248.CDS.845, g.245248.CDS.1604, g.245248.CDS.3853, g.245248.CDS.638, g.245248.CDS.3214, g.245248.CDS.458, g.245248.CDS.1747, g.245248.CDS.415, g.245248.CDS.157, g.245248.CDS.4244, g.245248.CDS.3319, g.245248.CDS.1156, g.245248.CDS.3712, g.245248.CDS.596